Organism: Pedobacter jejuensis. Proteins placed by automatic annotation (unreviewed entries).

Sub-pathway: AMP from ADP
Step 1 of 1: adenylate kinase (EC 2.7.4.3). Genes: adk (D7004_09505, A0A3N0BXF8)
  AMP + ATP = 2 ADP [RHEA:12973]

Pathway: AMP biosynthesis via salvage pathway (purine metabolism) in Pedobacter jejuensis.
